Organism: Pseudomonas multiresinivorans. Proteins placed by automatic annotation (unreviewed entries).

Sub-pathway: spermidine from putrescine
Step 1 of 1: spermidine synthase (EC 2.5.1.16). Genes: speE (G4G71_22855, A0A7Z3BPG7), speE (G4G71_13155, A0A7Z3GQL1)
  S-adenosyl 3-(methylsulfanyl)propylamine + putrescine = S-methyl-5'-thioadenosine + spermidine + H(+) [RHEA:12721]

Pathway: spermidine biosynthesis (amine and polyamine biosynthesis) in Pseudomonas multiresinivorans.
